Pathway: Carbon fixation in photosynthetic organisms - Bacteroides hominis Tbg-22
KEGG pathway bhom00710
Organism: Bacteroides hominis Tbg-22
Derived from the reference map by orthology, which does not show that the pathway is active here.
Only part of this genome's gene assignments is listed here.
Class: Metabolism > Energy metabolism

Reactions:
3-Phospho-D-glyceroyl phosphate => D-Glyceraldehyde 3-phosphate. D-Glyceraldehyde 3-phosphate + Orthophosphate + NAD+ <=> 3-Phospho-D-glyceroyl phosphate + NADH + H+ (R01061, EC 1.2.1.12). Catalysed by glyceraldehyde 3-phosphate dehydrogenase (phosphorylating): gap (OXB14_007770).
D-Glyceraldehyde 3-phosphate <=> Glycerone phosphate (R01015, EC 5.3.1.1). Catalysed by triosephosphate isomerase (TIM): tpiA (OXB14_000575).
D-Ribose 5-phosphate <=> D-Ribulose 5-phosphate (R01056, EC 5.3.1.6). Catalysed by ribose 5-phosphate isomerase A: rpiA (OXB14_019910).
Pyruvate => Phosphoenolpyruvate. ATP + Pyruvate + Orthophosphate <=> AMP + Phosphoenolpyruvate + Diphosphate (R00206, EC 2.7.9.1). Catalysed by pyruvate, orthophosphate dikinase: ppdK (OXB14_014625).
